L-arginine biosynthesis in Chroicocephalus maculipennis

Class: Amino-acid biosynthesis. Proteins placed by automatic annotation (unreviewed entries).

Sub-pathway: L-arginine from L-ornithine and carbamoyl phosphate
Step 2 of 3: argininosuccinate synthase (EC 6.3.4.5). Genes: Ass1 (CHRMAC_R11832, A0A7K5NFJ2)
  L-citrulline + L-aspartate + ATP = 2-(N(omega)-L-arginino)succinate + AMP + diphosphate + H(+) [RHEA:10932]
